Carbohydrate-active enzymes of one genome, by CAZy family (locus or protein name [GenBank protein]).
Glycoside Hydrolases (GH) in 45 proteins; GlycosylTransferases (GT) in 61 proteins; Carbohydrate Esterases (CE) in 19 proteins; Carbohydrate-Binding Modules (CBM) in 6 proteins

GH3 (2): ACEL92_25890 [XGI09752.1]; ACEL92_25500 [XGI09678.1]
GH5 (3): ACEL92_01740 [XGI10314.1]; ACEL92_05960 [XGI11077.1]; ACEL92_11220 [XGI12010.1]
GH6 (1): ACEL92_00705 [XGI10128.1]
GH13 (5): ACEL92_08700 [XGI11569.1]; ACEL92_26485 (TreS) [XGI09860.1]; ACEL92_13500 [XGI12422.1]; ACEL92_07830 [XGI11410.1]; ACEL92_15500 (TreY) [XGI07894.1]
GH15 (4): ACEL92_14975 [XGI07799.1]; ACEL92_19660 (fragment) [XGI08646.1]; ACEL92_09100 [XGI11637.1]; ACEL92_19665 (fragment) [XGI08647.1]
GH16 (2): ACEL92_25040 [XGI09591.1]; ACEL92_13005 [XGI12330.1]
GH38 (1): ACEL92_23095 [XGI09247.1]
GH57 (1): ACEL92_19195 [XGI12683.1]
GH65 (2): ACEL92_22160 [XGI09078.1]; ACEL92_20710 (OtsB) [XGI12709.1]
GH76 (1): ACEL92_24550 [XGI09506.1]
GH77 (2): ACEL92_13920 (MalQ) [XGI07604.1]; ACEL92_00800 [XGI10144.1]
GH92 (1): ACEL92_23295 [XGI09282.1]
GH172 (1): ACEL92_01925 [XGI10350.1]
GH178 (1): ACEL92_12985 [XGI12326.1]
GH183 (2): ACEL92_05020 [XGI10907.1]; ACEL92_02180 [XGI10396.1]
GHnc (11): ACEL92_27080 [XGI12814.1]; ACEL92_07220 [XGI11304.1]; ACEL92_13380 (RpfC) [XGI12400.1]; ACEL92_06215 [XGI12496.1]; ACEL92_06135 [XGI11106.1]; ACEL92_08445 [XGI11525.1]; ACEL92_08810 [XGI11586.1]; ACEL92_19820 [XGI08672.1]; ACEL92_04830 [XGI10873.1]; ACEL92_03510 [XGI12461.1]; ACEL92_12970 [XGI12323.1]
GT1 (12): ACEL92_10585 [XGI11896.1]; ACEL92_15815 [XGI07952.1]; ACEL92_17750 [XGI08302.1]; ACEL92_00060 [XGI10004.1]; ACEL92_17860 [XGI12663.1]; ACEL92_19330 [XGI08586.1]; ACEL92_05920 (fragment) [XGI11072.1]; ACEL92_15840 [XGI07955.1]; ACEL92_12935 [XGI12317.1]; ACEL92_20085 [XGI08716.1]; ACEL92_15795 [XGI07949.1]; ACEL92_05915 (fragment) [XGI11071.1]
GT2 (11): ACEL92_23625 [XGI09343.1]; ACEL92_01240 [XGI10228.1]; ACEL92_20570 [XGI08801.1]; ACEL92_22915 (MftF) [XGI09213.1]; ACEL92_21465 [XGI08957.1]; ACEL92_20555 [XGI08798.1]; ACEL92_02655 [XGI10482.1]; ACEL92_01390 [XGI10254.1]; ACEL92_00840 [XGI10152.1]; ACEL92_15775 [XGI07945.1]; ACEL92_15755 [XGI07941.1]
GT4 (13): ACEL92_25650 [XGI09707.1]; ACEL92_19200 [XGI08561.1]; ACEL92_05995 (fragment) [XGI11084.1]; ACEL92_10635 [XGI11905.1]; ACEL92_06000 [XGI11085.1]; ACEL92_07155 (GlgA) [XGI11292.1]; ACEL92_12975 [XGI12324.1]; ACEL92_16955 [XGI08165.1]; ACEL92_20465 [XGI08781.1]; ACEL92_20550 [XGI08797.1]; ACEL92_23530 [XGI09325.1]; ACEL92_23920 (MshA) [XGI09394.1]; ACEL92_11465 (PimB) [XGI12055.1]
GT9 (2): ACEL92_20595 [XGI08806.1]; ACEL92_20575 [XGI08802.1]
GT20 (1): ACEL92_03430 [XGI10625.1]
GT28 (1): ACEL92_11610 (MurG) [XGI12079.1]
GT35 (2): ACEL92_19725 [XGI12692.1]; ACEL92_07835 (GlgP) [XGI11411.1]
GT39 (1): ACEL92_06085 [XGI11097.1]
GT51 (2): ACEL92_00340 [XGI10057.1]; ACEL92_02440 (Pona2) [XGI10442.1]
GT53 (3): ACEL92_01325 [XGI10242.1]; ACEL92_01340 [XGI10245.1]; ACEL92_01330 [XGI10243.1]
GT81 (1): ACEL92_07135 [XGI11288.1]
GT83 (2): ACEL92_25035 [XGI09590.1]; ACEL92_15150 [XGI07831.1]
GT85 (1): ACEL92_01345 [XGI10246.1]
GT87 (2): ACEL92_11500 [XGI12061.1]; ACEL92_06945 (fragment) [XGI12504.1]
GT89 (1): ACEL92_01255 (AftB) [XGI10231.1]
GT119 (2): ACEL92_00135 [XGI10019.1]; ACEL92_11605 (FtsW) [XGI12078.1]
GTnc (2): ACEL92_17400 (AftC) [XGI08240.1]; ACEL92_20545 [XGI08796.1]
GTnc+GT4 (1): ACEL92_05935 [XGI12488.1]
CE1 (4): ACEL92_01260 (Ag85A) [XGI10232.1]; ACEL92_01265 [XGI12826.1]; ACEL92_13365 (Ag85B) [XGI12397.1]; ACEL92_26470 (Ag85C) [XGI09857.1]
CE4 (1): ACEL92_06525 [XGI11176.1]
CE5 (10): ACEL92_12995 [XGI12328.1]; ACEL92_21740 [XGI09004.1]; ACEL92_22430 [XGI12748.1]; ACEL92_26665 [XGI09894.1]; ACEL92_22425 [XGI09124.1]; ACEL92_01985 [XGI10362.1]; ACEL92_10860 [XGI11946.1]; ACEL92_14045 [XGI07628.1]; ACEL92_12865 [XGI12304.1]; ACEL92_20140 [XGI08726.1]
CE9 (1): ACEL92_21870 (NagA) [XGI09026.1]
CE14 (3): ACEL92_06975 (MshB) [XGI11260.1]; ACEL92_06465 (McA) [XGI11165.1]; ACEL92_00575 [XGI10103.1]
CBM2 (1): ACEL92_16455 [XGI08069.1]
CBM48+GH13 (5): ACEL92_14130 (GlgX) [XGI07641.1]; ACEL92_07825 (GlgB) [XGI11409.1]; ACEL92_20635 (GlgX) [XGI08814.1]; ACEL92_15505 (TreZ) [XGI07895.1]; ACEL92_15495 (GlgX) [XGI07893.1]

This is Mycobacterium hainanense HNNTM2301.